Phytohormone action
Chlamydomonas reinhardtii, MapMan bin assignment (PLAZA 5.0)

Identifier: 11
Child terms with annotated genes: Phytohormone action > abscisic acid (9); Phytohormone action > auxin (2); Phytohormone action > brassinosteroid (2); Phytohormone action > cytokinin (3); Phytohormone action > ethylene (2); Phytohormone action > jasmonic acid (1); Phytohormone action > salicylic acid (2); Phytohormone action > strigolactone (3)

Phytohormone action > abscisic acid (9):
CHLRE_02g142351v5, CHLRE_16g674739v5, CHLRE_13g580750v5, CHLRE_03g194450v5, CHLRE_06g255300v5, CHLRE_11g477625v5, CHLRE_03g207000v5, CHLRE_02g082550v5, CHLRE_07g325500v5

Phytohormone action > auxin (2):
CHLRE_13g564850v5 CHLRE_16g680200v5

Phytohormone action > brassinosteroid (2):
- CHLRE_01g050850v5 (uncharacterized protein)
- CHLRE_12g528550v5 (uncharacterized protein)

Phytohormone action > cytokinin (3):
CHLRE_05g243000v5, CHLRE_07g340900v5, CHLRE_01g040450v5

Phytohormone action > ethylene (2):
CHLRE_12g540750v5, CHLRE_02g075100v5

Phytohormone action > jasmonic acid (1):
- CHLRE_16g689050v5 (uncharacterized protein)

Phytohormone action > salicylic acid (2):
CHLRE_03g177750v5, CHLRE_16g659050v5

Phytohormone action > strigolactone (3):
CHLRE_08g365851v5, CHLRE_02g073900v5, CHLRE_02g073950v5
